# Inositol phosphate metabolism - Bactrocera oleae (olive fruit fly)
KEGG pathway bod00562
Organism: Bactrocera oleae (olive fruit fly) (Eukaryotes > Animals > Insects > Diptera)
Genes are placed on KEGG's reference pathway by orthology. The organism may not use every step.
Class: Metabolism > Carbohydrate metabolism

## Inositol phosphate metabolism, PI=> PIP2 => Ins(1,4,5)P3 => Ins(1,3,4,5)P4 (module M00130, complete in this genome)
1. 1-Phosphatidyl-D-myo-inositol => 1-Phosphatidyl-1D-myo-inositol 4-phosphate. ATP + 1-Phosphatidyl-D-myo-inositol <=> ADP + 1-Phosphatidyl-1D-myo-inositol 4-phosphate (R03361, EC 2.7.1.67). Catalysed by phosphatidylinositol 4-kinase A: Pi4KIIIalpha (106619498); phosphatidylinositol 4-kinase type 2: Pi4KIIalpha (106623378).
2. 1-Phosphatidyl-1D-myo-inositol 4-phosphate => 1-Phosphatidyl-D-myo-inositol 4,5-bisphosphate. ATP + 1-Phosphatidyl-1D-myo-inositol 4-phosphate <=> ADP + 1-Phosphatidyl-D-myo-inositol 4,5-bisphosphate (R03469, EC 2.7.1.68). Catalysed by 1-phosphatidylinositol-4-phosphate 5-kinase: PIP5K59B (106617832), PIP4K (106623364), sktl (106627391).
3. 1-Phosphatidyl-D-myo-inositol 4,5-bisphosphate => D-myo-Inositol 1,4,5-trisphosphate. 1-Phosphatidyl-D-myo-inositol 4,5-bisphosphate + H2O <=> D-myo-Inositol 1,4,5-trisphosphate + 1,2-Diacyl-sn-glycerol (R03435, EC 3.1.4.11). Catalysed by phosphatidylinositol phospholipase C, gamma-1: sl (106621926); phosphatidylinositol phospholipase C, beta: norpA (106619638), Plc21C (106619837).
4. D-myo-Inositol 1,4,5-trisphosphate => 1D-myo-Inositol 1,3,4,5-tetrakisphosphate. ATP + D-myo-Inositol 1,4,5-trisphosphate <=> ADP + 1D-myo-Inositol 1,3,4,5-tetrakisphosphate (R03433, EC 2.7.1.127). Catalysed by 1D-myo-inositol-triphosphate 3-kinase: IP3K1 (106614867).

## Inositol phosphate metabolism, Ins(1,3,4,5)P4 => Ins(1,3,4)P3 => myo-inositol (module M00131, complete in this genome)
1. 1D-myo-Inositol 1,3,4,5-tetrakisphosphate => 1D-myo-Inositol 1,3,4-trisphosphate. 1D-myo-Inositol 1,3,4,5-tetrakisphosphate + H2O <=> 1D-myo-Inositol 1,3,4-trisphosphate + Orthophosphate (R03430, EC 3.1.3.56). Catalysed by inositol polyphosphate 5-phosphatase INPP5J/K: 106614288.
2. 1D-myo-Inositol 1,3,4-trisphosphate => D-myo-Inositol 3,4-bisphosphate. 1D-myo-Inositol 1,3,4-trisphosphate + H2O <=> D-myo-Inositol 3,4-bisphosphate + Orthophosphate (R03427, EC 3.1.3.57). Catalysed by inositol polyphosphate 1-phosphatase: Ipp (106625225).
3. D-myo-Inositol 3,4-bisphosphate => 1D-myo-Inositol 3-phosphate. D-myo-Inositol 3,4-bisphosphate + H2O <=> 1D-myo-Inositol 3-phosphate + Orthophosphate (R04372, EC 3.1.3.66). Catalysed by inositol polyphosphate-4-phosphatase: 106624717.
4. 1D-myo-Inositol 3-phosphate => myo-Inositol. 1D-myo-Inositol 3-phosphate + H2O <=> myo-Inositol + Orthophosphate (R01187, EC 3.1.3.25). Catalysed by myo-inositol-1(or 4)-monophosphatase: 106625184, 106625187, 106625889, 106626023, 106627401, 118680059.

## Inositol phosphate metabolism, Ins(1,3,4)P3 => phytate (module M00132, partly present)
1. 1D-myo-Inositol 1,3,4-trisphosphate => 1D-myo-Inositol 1,3,4,6-tetrakisphosphate. Reaction R03429. No gene is listed for this step.
2. 1D-myo-Inositol 1,3,4,6-tetrakisphosphate => 1D-myo-Inositol 1,3,4,5,6-pentakisphosphate. ATP + 1D-myo-Inositol 1,3,4,6-tetrakisphosphate <=> ADP + 1D-myo-Inositol 1,3,4,5,6-pentakisphosphate (R03478, EC 2.7.1.140). Catalysed by inositol-polyphosphate multikinase: Ipk2 (106623115).
3. 1D-myo-Inositol 1,3,4,5,6-pentakisphosphate => Phytic acid. Phytic acid + ADP <=> 1D-myo-Inositol 1,3,4,5,6-pentakisphosphate + ATP (R05202, EC 2.7.1.158). Catalysed by inositol-pentakisphosphate 2-kinase: Ipk1 (106619985).

## Further reactions
  1-Phosphatidyl-D-myo-inositol => Inositol 1-phosphate. 1-Phosphatidyl-D-myo-inositol + H2O <=> Inositol 1-phosphate + 1,2-Diacyl-sn-glycerol (R03332, EC 3.1.4.11). Catalysed by phosphatidylinositol phospholipase C, gamma-1: sl; phosphatidylinositol phospholipase C, beta: norpA, Plc21C.
  Inositol 1-phosphate => myo-Inositol. Inositol 1-phosphate + H2O <=> myo-Inositol + Orthophosphate (R01185, EC 3.1.3.25). Catalysed by myo-inositol-1(or 4)-monophosphatase: 106625184, 106625187, 106625889, 106626023, 106627401, 118680059.
  3-Oxopropanoate => Acetyl-CoA. 3-Oxopropanoate + CoA + NAD+ <=> Acetyl-CoA + CO2 + NADH + H+ (R00705, EC 1.2.1.18, 1.2.1.27). Catalysed by malonate-semialdehyde dehydrogenase (acetylating) / methylmalonate-semialdehyde dehydrogenase: 106617196.
  3-Oxopropanoate => Acetyl-CoA. 3-Oxopropanoate + CoA + NADP+ <=> Acetyl-CoA + CO2 + NADPH + H+ (R00706, EC 1.2.1.18). Catalysed by malonate-semialdehyde dehydrogenase (acetylating) / methylmalonate-semialdehyde dehydrogenase: 106617196.
  Glycerone phosphate => D-Glyceraldehyde 3-phosphate. D-Glyceraldehyde 3-phosphate <=> Glycerone phosphate (R01015, EC 5.3.1.1). Catalysed by triosephosphate isomerase (TIM): Tpi (106616257).
  myo-Inositol => D-Glucuronate. myo-Inositol + Oxygen <=> D-Glucuronate + H2O (R01184, EC 1.13.99.1). Catalysed by inositol oxygenase: Miox (106618588).
  myo-Inositol => 1-Phosphatidyl-D-myo-inositol. CDP-diacylglycerol + myo-Inositol <=> CMP + 1-Phosphatidyl-D-myo-inositol (R01802, EC 2.7.8.11). Catalysed by CDP-diacylglycerol--inositol 3-phosphatidyltransferase: Pis (106621221).
  1-Phosphatidyl-D-myo-inositol => 1-Phosphatidyl-1D-myo-inositol 3-phosphate. ATP + 1-Phosphatidyl-D-myo-inositol <=> ADP + 1-Phosphatidyl-1D-myo-inositol 3-phosphate (R03362, EC 2.7.1.137, 2.7.1.154). Catalysed by phosphatidylinositol 3-kinase: Pi3K59F (106620790); phosphatidylinositol-4-phosphate 3-kinase: Pi3K68D (106618273).
  1-Phosphatidyl-D-myo-inositol 4,5-bisphosphate => 1-Phosphatidyl-1D-myo-inositol 4-phosphate. 1-Phosphatidyl-D-myo-inositol 4,5-bisphosphate + H2O <=> 1-Phosphatidyl-1D-myo-inositol 4-phosphate + Orthophosphate (R04404, EC 3.1.3.36). Catalysed by inositol polyphosphate 5-phosphatase INPP5B/F: Ocrl (106614422); inositol polyphosphate 5-phosphatase INPP5E: INPP5E (106615512); synaptojanin: Synj (106617547).
  1-Phosphatidyl-1D-myo-inositol 4-phosphate => 1-Phosphatidyl-1D-myo-inositol 3,4-bisphosphate. ATP + 1-Phosphatidyl-1D-myo-inositol 4-phosphate <=> ADP + 1-Phosphatidyl-1D-myo-inositol 3,4-bisphosphate (R05795, EC 2.7.1.154). Catalysed by phosphatidylinositol-4-phosphate 3-kinase: Pi3K68D.
  1-Phosphatidyl-1D-myo-inositol 3,4-bisphosphate => 1-Phosphatidyl-1D-myo-inositol 3-phosphate. 1-Phosphatidyl-1D-myo-inositol 3,4-bisphosphate + H2O <=> 1-Phosphatidyl-1D-myo-inositol 3-phosphate + Orthophosphate (R07299, EC 3.1.3.66). Catalysed by inositol polyphosphate-4-phosphatase: 106624717.
  1-Phosphatidyl-1D-myo-inositol 3-phosphate => 1-Phosphatidyl-1D-myo-inositol 3,5-bisphosphate. ATP + 1-Phosphatidyl-1D-myo-inositol 3-phosphate <=> ADP + 1-Phosphatidyl-1D-myo-inositol 3,5-bisphosphate (R05802, EC 2.7.1.150). Catalysed by 1-phosphatidylinositol-3-phosphate 5-kinase: fab1 (106627435).
  1-Phosphatidyl-1D-myo-inositol 3,5-bisphosphate => 1-Phosphatidyl-1D-myo-inositol 5-phosphate. 1-Phosphatidyl-1D-myo-inositol 3,5-bisphosphate + H2O <=> 1-Phosphatidyl-1D-myo-inositol 5-phosphate + Orthophosphate (R10928, EC 3.1.3.95). Catalysed by myotubularin-related protein 1/2: mtm (106623782); myotubularin-related protein 3/4: 106625050; myotubularin-related protein 6/7/8: Mtmr6 (106627425).
  1-Phosphatidyl-D-myo-inositol 4,5-bisphosphate => Phosphatidylinositol-3,4,5-trisphosphate. ATP + 1-Phosphatidyl-D-myo-inositol 4,5-bisphosphate <=> ADP + Phosphatidylinositol-3,4,5-trisphosphate (R04545, EC 2.7.1.153). Catalysed by phosphatidylinositol-4,5-bisphosphate 3-kinase catalytic subunit alpha/beta/delta: Pi3K92E (106616167).
  Phosphatidylinositol-3,4,5-trisphosphate => 1-Phosphatidyl-1D-myo-inositol 3,4-bisphosphate. Phosphatidylinositol-3,4,5-trisphosphate + H2O <=> 1-Phosphatidyl-1D-myo-inositol 3,4-bisphosphate + Orthophosphate (R09827, EC 3.1.3.36). Catalysed by inositol polyphosphate 5-phosphatase INPP5B/F: Ocrl; inositol polyphosphate 5-phosphatase INPP5E: INPP5E; synaptojanin: Synj.
  1-Phosphatidyl-1D-myo-inositol 3,5-bisphosphate => 1-Phosphatidyl-1D-myo-inositol 3-phosphate. 1-Phosphatidyl-1D-myo-inositol 3,5-bisphosphate + H2O <=> 1-Phosphatidyl-1D-myo-inositol 3-phosphate + Orthophosphate (R12124, EC 3.1.3.-). Catalysed by phosphatidylinositol 3,5-bisphosphate 5-phosphatase: FIG4 (106614862).
  1-Phosphatidyl-1D-myo-inositol 4-phosphate => 1-Phosphatidyl-D-myo-inositol. 1-Phosphatidyl-1D-myo-inositol 4-phosphate + H2O <=> 1-Phosphatidyl-D-myo-inositol + Orthophosphate (R11680, EC 3.1.3.-). Catalysed by phosphatidylinositol 4-phosphatase: Sac1 (106619300); phosphatidylinositol 4-phosphatase: sp3 (106623151).
  D-myo-Inositol 1,4,5-trisphosphate => 1D-myo-Inositol 1,4-bisphosphate. D-myo-Inositol 1,4,5-trisphosphate + H2O <=> 1D-myo-Inositol 1,4-bisphosphate + Orthophosphate (R03394, EC 3.1.3.56). Catalysed by inositol polyphosphate 5-phosphatase INPP5J/K: 106614288.
  1D-myo-Inositol 1,4-bisphosphate => myo-Inositol 4-phosphate. 1D-myo-Inositol 1,4-bisphosphate + H2O <=> myo-Inositol 4-phosphate + Orthophosphate (R03393, EC 3.1.3.57). Catalysed by inositol polyphosphate 1-phosphatase: Ipp.
  myo-Inositol 4-phosphate => myo-Inositol. myo-Inositol 4-phosphate + H2O <=> myo-Inositol + Orthophosphate (R01186, EC 3.1.3.25). Catalysed by myo-inositol-1(or 4)-monophosphatase: 106625184, 106625187, 106625889, 106626023, 106627401, 118680059.
  D-myo-Inositol 1,4,5-trisphosphate => 1D-myo-Inositol 1,4,5,6-tetrakisphosphate. ATP + D-myo-Inositol 1,4,5-trisphosphate <=> ADP + 1D-myo-Inositol 1,4,5,6-tetrakisphosphate (R05800, EC 2.7.1.151). Catalysed by inositol-polyphosphate multikinase: Ipk2.
  1D-myo-Inositol 1,4,5,6-tetrakisphosphate => 1D-myo-Inositol 1,3,4,5,6-pentakisphosphate. ATP + 1D-myo-Inositol 1,4,5,6-tetrakisphosphate <=> ADP + 1D-myo-Inositol 1,3,4,5,6-pentakisphosphate (R05801, EC 2.7.1.151). Catalysed by inositol-polyphosphate multikinase: Ipk2.
  1D-myo-Inositol 1,3,4,5-tetrakisphosphate => D-myo-Inositol 1,4,5-trisphosphate. 1D-myo-Inositol 1,3,4,5-tetrakisphosphate + H2O <=> D-myo-Inositol 1,4,5-trisphosphate + Orthophosphate (R03434, EC 3.1.3.62). Catalysed by multiple inositol-polyphosphate phosphatase / 2,3-bisphosphoglycerate 3-phosphatase: Mipp1 (106623122), Mipp2 (106627044).
  Phytic acid => 1-Diphosinositol pentakisphosphate. ATP + Phytic acid <=> ADP + 1-Diphosinositol pentakisphosphate (R05799, EC 2.7.4.24). Catalysed by inositol-hexakisphosphate/diphosphoinositol-pentakisphosphate 1-kinase: l(1)G0196 (106614254).
  1-Diphosinositol pentakisphosphate => 1D-myo-Inositol 1,5-bis(diphosphate) 2,3,4,6-tetrakisphosphate. ATP + 1-Diphosinositol pentakisphosphate <=> ADP + 1D-myo-Inositol 1,5-bis(diphosphate) 2,3,4,6-tetrakisphosphate (R10548, EC 2.7.4.21). Catalysed by inositol-hexakisphosphate 5-kinase: Ip6k (106616472).
  Phytic acid => 5-PP-InsP5. ATP + Phytic acid <=> ADP + 5-PP-InsP5 (R09087, EC 2.7.4.21). Catalysed by inositol-hexakisphosphate 5-kinase: Ip6k.
  5-PP-InsP5 => 1D-myo-Inositol 1,5-bis(diphosphate) 2,3,4,6-tetrakisphosphate. ATP + 5-PP-InsP5 <=> ADP + 1D-myo-Inositol 1,5-bis(diphosphate) 2,3,4,6-tetrakisphosphate (R08964, EC 2.7.4.24). Catalysed by inositol-hexakisphosphate/diphosphoinositol-pentakisphosphate 1-kinase: l(1)G0196.
  D-Glucose 6-phosphate <=> 1D-myo-Inositol 3-phosphate (R07324, EC 5.5.1.4). Catalysed by myo-inositol-1-phosphate synthase: Inos (106617861).

## Modules complete in this genome
  Inositol phosphate metabolism, PI=> PIP2 => Ins(1,4,5)P3 => Ins(1,3,4,5)P4 (M00130)
  Inositol phosphate metabolism, Ins(1,3,4,5)P4 => Ins(1,3,4)P3 => myo-inositol (M00131)
